Organism: Streptomyces corynorhini. Proteins placed by automatic annotation (unreviewed entries).

Sub-pathway: D-glyceraldehyde 3-phosphate and glycerone phosphate from D-glucose
Step 2 of 4: glucose-6-phosphate isomerase (EC 5.3.1.9). Genes: pgi (DVH02_05140, A0A370BBJ0)
  alpha-D-glucose 6-phosphate = beta-D-fructose 6-phosphate [RHEA:11816]
Step 3 of 4: 6-phosphofructokinase (EC 2.7.1.11). Genes: pfkA (DVH02_32055, A0A370B0D9), pfkA (DVH02_30110, A0A370B3U8)
  beta-D-fructose 6-phosphate + ATP = beta-D-fructose 1,6-bisphosphate + ADP + H(+) [RHEA:16109]
Step 4 of 4: fructose-bisphosphate aldolase (EC 4.1.2.13). Genes: DVH02_19610 (A0A370B762)
  beta-D-fructose 1,6-bisphosphate = D-glyceraldehyde 3-phosphate + dihydroxyacetone phosphate [RHEA:14729]

Sub-pathway: D-glyceraldehyde 3-phosphate from glycerone phosphate
Step 1 of 1: triose-phosphate isomerase (EC 5.3.1.1). Genes: tpiA (DVH02_05160, A0A370BFW7), DVH02_06805 (A0A370BHN1)
  D-glyceraldehyde 3-phosphate = dihydroxyacetone phosphate [RHEA:18585]

Sub-pathway: pyruvate from D-glyceraldehyde 3-phosphate
Step 2 of 5: phosphoglycerate kinase (EC 2.7.2.3). Genes: pgk (DVH02_05165, A0A370BIF1)
  (2R)-3-phosphoglycerate + ATP = (2R)-3-phospho-glyceroyl phosphate + ADP [RHEA:14801]
Step 3 of 5: phosphoglycerate mutase (2,3-diphosphoglycerate-dependent) (EC 5.4.2.11); phosphoglycerate mutase (2,3-diphosphoglycerate-independent) (EC 5.4.2.12). Genes: gpmA (DVH02_33400, A0A370AP89)
  (2R)-2-phosphoglycerate = (2R)-3-phosphoglycerate [RHEA:15901]
Step 4 of 5: phosphopyruvate hydratase (EC 4.2.1.11). Genes: eno (DVH02_11980, A0A370B8E8), eno (DVH02_21065, A0A370B8V4)
  (2R)-2-phosphoglycerate = phosphoenolpyruvate + H2O [RHEA:10164]
Step 5 of 5: pyruvate kinase (EC 2.7.1.40). Genes: pyk (DVH02_32070, A0A370AT67), pyk (DVH02_14860, A0A370BB09)
  pyruvate + ATP = phosphoenolpyruvate + ADP + H(+) [RHEA:18157]

Pathway: glycolysis (carbohydrate degradation) in Streptomyces corynorhini.
